Methylglyoxal degradation in Aquariibacter albus

Class: Secondary metabolite metabolism. Proteins placed by automatic annotation (unreviewed entries).

Sub-pathway: (R)-lactate from methylglyoxal
Step 1 of 2: lactoylglutathione lyase (EC 4.4.1.5). Genes: gloA (H4F90_04525, A0A839HHJ4)
  (R)-S-lactoylglutathione = methylglyoxal + glutathione [RHEA:19069]
Step 2 of 2: hydroxyacylglutathione hydrolase (EC 3.1.2.6). Genes: gloB (H4F90_03855, A0A839HHB2)
  an S-(2-hydroxyacyl)glutathione + H2O = a 2-hydroxy carboxylate + glutathione + H(+) [RHEA:21864]
